Drought escape (DE) via ABA-independent pathway

Organism: Amborella trichopoda
Source: Plant Reactome R-ATR-9928946

Inferred computationally, by protein orthology, from the curated rice pathway; names of forms and residue numbers follow that pathway's proteins.

Part of: Mild drought

Steps:

Reaction 1: Expression of Hd1 (ABA-independent)
Outputs: LOC18434032
Location: nucleoplasm

Participating genes (1): LOC18434032